One subsystem of EMBL GEMs Lactobacillus similis DSM 23365 JCM 2765, a genome-scale metabolic model of Lactobacillus similis DSM 23365 JCM 2765: 91 reactions and 22 genes.
The model file names no subsystems; reactions are grouped by the subsystem or pathway that their identifiers have in BiGG, VMH, KEGG or MetaCyc, so a group may be only a fragment of its pathway.

reaction | equation | compartment | EC | gene rule | PMID
3-oxoacyl-[acyl-carrier-protein] reductase (n-C4:0) | Acetoacetyl-ACP + H+ + NADPH ⇌ (3R)-3-Hydroxyacyl-[acyl-carrier protein] + NADP+ | cytosol | 1.1.1.100 | WP_054732255.1 or WP_054736459.1 | -
3-hydroxyacyl-[acyl-carrier-protein] dehydratase (n-C4:0) | (3R)-3-Hydroxyacyl-[acyl-carrier protein] → But-2-enoyl-[acyl-carrier protein] + H2O | cytosol | 4.2.1.58 | WP_082405090.1 | -
Enoyl-[acyl-carrier-protein] reductase (NADH) (n-C4:0) | But-2-enoyl-[acyl-carrier protein] + H+ + NADH → Butyryl-ACP (n-C4:0ACP) + NAD+ | cytosol | 2.3.1.- | WP_054736556.1 or WP_054737144.1 | -
3-oxoacyl-[acyl-carrier-protein] synthase (n-C6:0) | Butyryl-ACP (n-C4:0ACP) + H+ + Malonyl-[acyl-carrier protein] → 3-Oxohexanoyl-[acyl-carrier protein] + Acyl carrier protein + CO2 | cytosol | 2.3.1.86 | WP_054736551.1 or WP_054736560.1 | -
3-oxoacyl-[acyl-carrier-protein] reductase (n-C6:0) | 3-Oxohexanoyl-[acyl-carrier protein] + H+ + NADPH ⇌ (R)-3-Hydroxyhexanoyl-[acyl-carrier protein] + NADP+ | cytosol | 2.3.1.86 | WP_054732255.1 or WP_054736459.1 | -
3-hydroxyacyl-[acyl-carrier-protein] dehydratase (n-C6:0) | (R)-3-Hydroxyhexanoyl-[acyl-carrier protein] → H2O + Trans-Hex-2-enoyl-[acyl-carrier protein] | cytosol | 4.2.1.59 | WP_082405090.1 | -
Enoyl-[acyl-carrier-protein] reductase (NADH) (n-C6:0) | H+ + NADH + Trans-Hex-2-enoyl-[acyl-carrier protein] → Hexanoyl-ACP (n-C6:0ACP) + NAD+ | cytosol | 2.3.1.- | WP_054736556.1 or WP_054737144.1 | -
3-oxoacyl-[acyl-carrier-protein] synthase (n-C8:0) | H+ + Hexanoyl-ACP (n-C6:0ACP) + Malonyl-[acyl-carrier protein] → 3-Oxooctanoyl-[acyl-carrier protein] + Acyl carrier protein + CO2 | cytosol | 2.3.1.86 | WP_054736551.1 or WP_054736560.1 | -
3-oxoacyl-[acyl-carrier-protein] reductase (n-C8:0) | 3-Oxooctanoyl-[acyl-carrier protein] + H+ + NADPH ⇌ (R)-3-Hydroxyoctanoyl-[acyl-carrier protein] + NADP+ | cytosol | 2.3.1.86 | WP_054732255.1 or WP_054736459.1 | -
3-hydroxyacyl-[acyl-carrier-protein] dehydratase (n-C8:0) | (R)-3-Hydroxyoctanoyl-[acyl-carrier protein] → H2O + Trans-Oct-2-enoyl-[acyl-carrier protein] | cytosol | 4.2.1.59 | WP_082405090.1 | -
Enoyl-[acyl-carrier-protein] reductase (NADH) (n-C8:0) | H+ + NADH + Trans-Oct-2-enoyl-[acyl-carrier protein] → NAD+ + Octanoyl-ACP (n-C8:0ACP) | cytosol | 2.3.1.- | WP_054736556.1 or WP_054737144.1 | -
3-oxoacyl-[acyl-carrier-protein] synthase (n-C10:0) | H+ + Malonyl-[acyl-carrier protein] + Octanoyl-ACP (n-C8:0ACP) → 3-Oxodecanoyl-[acyl-carrier protein] + Acyl carrier protein + CO2 | cytosol | 2.3.1.86 | WP_054736551.1 or WP_054736560.1 | -
3-oxoacyl-[acyl-carrier-protein] reductase (n-C10:0) | 3-Oxodecanoyl-[acyl-carrier protein] + H+ + NADPH ⇌ (R)-3-Hydroxydecanoyl-[acyl-carrier protein] + NADP+ | cytosol | 2.3.1.86 | WP_054732255.1 or WP_054736459.1 | -
3-hydroxyacyl-[acyl-carrier-protein] dehydratase (n-C10:0) | (R)-3-Hydroxydecanoyl-[acyl-carrier protein] → H2O + Trans-Dec-2-enoyl-[acyl-carrier protein] | cytosol | 4.2.1.59 | WP_082405090.1 | -
Enoyl-[acyl-carrier-protein] reductase (NADH) (n-C10:0) | H+ + NADH + Trans-Dec-2-enoyl-[acyl-carrier protein] → Decanoyl-ACP (n-C10:0ACP) + NAD+ | cytosol | 2.3.1.- | WP_054736556.1 or WP_054737144.1 | -
3-oxoacyl-[acyl-carrier-protein] synthase (n-C12:0) | Decanoyl-ACP (n-C10:0ACP) + H+ + Malonyl-[acyl-carrier protein] → 3-Oxododecanoyl-[acyl-carrier protein] + Acyl carrier protein + CO2 | cytosol | 2.3.1.86 | WP_054736551.1 or WP_054736560.1 | -
3-oxoacyl-[acyl-carrier-protein] reductase (n-C12:0) | 3-Oxododecanoyl-[acyl-carrier protein] + H+ + NADPH ⇌ (R)-3-Hydroxydodecanoyl-[acyl-carrier protein] + NADP+ | cytosol | 2.3.1.86 | WP_054732255.1 or WP_054736459.1 | -
3-hydroxyacyl-[acyl-carrier-protein] dehydratase (n-C12:0) | (R)-3-Hydroxydodecanoyl-[acyl-carrier protein] → H2O + Trans-Dodec-2-enoyl-[acyl-carrier protein] | cytosol | 4.2.1.59 | WP_082405090.1 | -
Enoyl-[acyl-carrier-protein] reductase (NADH) (n-C12:0) | H+ + NADH + Trans-Dodec-2-enoyl-[acyl-carrier protein] → Dodecanoyl-ACP (n-C12:0ACP) + NAD+ | cytosol | 2.3.1.- | WP_054736556.1 or WP_054737144.1 | -
3-oxoacyl-[acyl-carrier-protein] synthase (n-C14:0) | Dodecanoyl-ACP (n-C12:0ACP) + H+ + Malonyl-[acyl-carrier protein] → 3-Oxotetradecanoyl-[acyl-carrier protein] + Acyl carrier protein + CO2 | cytosol | 2.3.1.86 | WP_054736551.1 or WP_054736560.1 | -
3-oxoacyl-[acyl-carrier-protein] reductase (n-C14:0) | 3-Oxotetradecanoyl-[acyl-carrier protein] + H+ + NADPH ⇌ (R)-3-Hydroxytetradecanoyl-[acyl-carrier protein] + NADP+ | cytosol | 2.3.1.86 | WP_054732255.1 or WP_054736459.1 | -
3-hydroxyacyl-[acyl-carrier-protein] dehydratase (n-C14:0) | (R)-3-Hydroxytetradecanoyl-[acyl-carrier protein] → H2O + Trans-Tetradec-2-enoyl-[acyl-carrier protein] | cytosol | 4.2.1.59 | WP_082405090.1 | -
Enoyl-[acyl-carrier-protein] reductase (NADH) (n-C14:0) | H+ + NADH + Trans-Tetradec-2-enoyl-[acyl-carrier protein] → Myristoyl-ACP (n-C14:0ACP) + NAD+ | cytosol | 2.3.1.- | WP_054736556.1 or WP_054737144.1 | -
3-oxoacyl-[acyl-carrier-protein] synthase (n-C16:0) | H+ + Malonyl-[acyl-carrier protein] + Myristoyl-ACP (n-C14:0ACP) → 3-Oxohexadecanoyl-[acyl-carrier protein] + Acyl carrier protein + CO2 | cytosol | 2.3.1.86 | WP_054736551.1 or WP_054736560.1 | -
3-oxoacyl-[acyl-carrier-protein] reductase (n-C16:0) | 3-Oxohexadecanoyl-[acyl-carrier protein] + H+ + NADPH ⇌ R-3-hydroxypalmitoyl-[acyl-carrier protein] + NADP+ | cytosol | 2.3.1.86 | WP_054732255.1 or WP_054736459.1 | -
3-hydroxyacyl-[acyl-carrier-protein] dehydratase (n-C16:0) | R-3-hydroxypalmitoyl-[acyl-carrier protein] → H2O + Trans-Hexadec-2-enoyl-[acyl-carrier protein] | cytosol | 4.2.1.59 | WP_082405090.1 | -
Enoyl-[acyl-carrier-protein] reductase (NADH) (n-C16:0) | H+ + NADH + Trans-Hexadec-2-enoyl-[acyl-carrier protein] → NAD+ + Palmitoyl-ACP (n-C16:0ACP) | cytosol | 1.3.1.9 | WP_054736556.1 or WP_054737144.1 | -
3-oxoacyl-[acyl-carrier-protein] synthase (n-C18:0) | H+ + Malonyl-[acyl-carrier protein] + Palmitoyl-ACP (n-C16:0ACP) → 3-Oxooctadecanoyl-[acyl-carrier protein] + Acyl carrier protein + CO2 | cytosol | 2.3.1.41 | WP_054736551.1 or WP_054736560.1 | -
3-oxoacyl-[acyl-carrier-protein] reductase (n-C18:0) | 3-Oxooctadecanoyl-[acyl-carrier protein] + H+ + NADPH ⇌ (R)-3-Hydroxyoctadecanoyl-[acyl-carrier protein] + NADP+ | cytosol | 1.1.1.100 | WP_054732255.1 or WP_054736459.1 | -
3-hydroxyacyl-[acyl-carrier-protein] dehydratase (n-C18:0) | (R)-3-Hydroxyoctadecanoyl-[acyl-carrier protein] → H2O + Trans-octadec-2-enoyl-[acyl-carrier protein] | cytosol | 4.2.1.61 | WP_082405090.1 | -
Enoyl-[acyl-carrier-protein] reductase (NADH) (n-C18:0) | H+ + NADH + Trans-octadec-2-enoyl-[acyl-carrier protein] → NAD+ + Octadecanoyl-ACP (n-C18:0ACP) | cytosol | 1.3.1.9 | WP_054736556.1 or WP_054737144.1 | -
Enoyl-[acyl-carrier-protein] reductase (NADPH) (n-C18:0) | H+ + NADPH + Trans-octadec-2-enoyl-[acyl-carrier protein] → NADP+ + Octadecanoyl-ACP (n-C18:0ACP) | cytosol | 1.3.1.10 | WP_054737144.1 | -
Acyl-[acyl-carrier-protein] synthetase (n-C14:0) | Acyl carrier protein + ATP + Tetradecanoate (n-C14:0) → AMP + Myristoyl-ACP (n-C14:0ACP) + Diphosphate | cytosol | 6.2.1.20 | - | -
Acyl-[acyl-carrier-protein] synthetase  (n-C16:0) | Acyl carrier protein + ATP + Hexadecanoate (n-C16:0) → AMP + Palmitoyl-ACP (n-C16:0ACP) + Diphosphate | cytosol | 6.2.1.20 | - | -
Acyl-[acyl-carrier-protein] synthetase  (n-C16:1) | Acyl carrier protein + ATP + Hexadecenoate (n-C16:1) → AMP + Cis-hexadec-9-enoyl-[acyl-carrier protein] (n-C16:1) + Diphosphate | cytosol | - | - | -
3-oxoacyl-[acyl-carrier-protein] synthase (n-C18:1) | H+ + Cis-hexadec-9-enoyl-[acyl-carrier protein] (n-C16:1) + Malonyl-[acyl-carrier protein] → 3-oxo-cis-vacc-11-enoyl-[acyl-carrier protein] + Acyl carrier protein + CO2 | cytosol | 2.3.1.179 | WP_054736551.1 or WP_054736560.1 | -
3-oxoacyl-[acyl-carrier-protein] reductase (n-C18:1) | 3-oxo-cis-vacc-11-enoyl-[acyl-carrier protein] + H+ + NADPH → (R)-3-hydroxy-cis-vacc-11-enoyl-[acyl-carrier protein] + NADP+ | cytosol | 1.1.1.100 | WP_054732255.1 or WP_054736459.1 | -
3-hydroxyacyl-[acyl-carrier-protein] dehydratase (n-C18:1) | (R)-3-hydroxy-cis-vacc-11-enoyl-[acyl-carrier protein] → H2O + Trans-3-cis-11-vacceoyl-[acyl-carrier protein] | cytosol | 4.2.1.61 | WP_082405090.1 | -
Enoyl-[acyl-carrier-protein] reductase (NADH) (n-C18:1) | H+ + NADH + Trans-3-cis-11-vacceoyl-[acyl-carrier protein] → NAD+ + Cis-octadec-11-enoyl-[acyl-carrier protein] (n-C18:1) | cytosol | 1.3.1.9 | WP_054736556.1 or WP_054737144.1 | -
Enoyl-[acyl-carrier-protein] reductase (NADPH) (n-C18:1) | H+ + NADPH + Trans-3-cis-11-vacceoyl-[acyl-carrier protein] → NADP+ + Cis-octadec-11-enoyl-[acyl-carrier protein] (n-C18:1) | cytosol | 1.3.1.10 | WP_054737144.1 | -
Acyl-[acyl-carrier-protein] synthetase  (n-C18:1) | Acyl carrier protein + ATP + Octadecenoate (n-C18:1) → AMP + Cis-octadec-11-enoyl-[acyl-carrier protein] (n-C18:1) + Diphosphate | cytosol | - | - | -
Acyl-[acyl-carrier-protein] synthetase  (n-C18:0) | Acyl carrier protein + ATP + Octadecanoate (n-C18:0) → AMP + Octadecanoyl-ACP (n-C18:0ACP) + Diphosphate | cytosol | 6.2.1.20 | - | -
Acyl-[acyl-carrier-protein] synthetase  (n-C12:0) | Acyl carrier protein + ATP + Dodecanoate (n-C12:0) → AMP + Dodecanoyl-ACP (n-C12:0ACP) + Diphosphate | cytosol | 6.2.1. | - | -
Enoyl-[acyl-carrier-protein] reductase (NADPH) (n-C16:0) | H+ + NADPH + Trans-Hexadec-2-enoyl-[acyl-carrier protein] → NADP+ + Palmitoyl-ACP (n-C16:0ACP) | cytosol | 1.3.1.10 | WP_054737144.1 | -
Enoyl-[acyl-carrier-protein] reductase (NADPH) (n-C14:0) | H+ + NADPH + Trans-Tetradec-2-enoyl-[acyl-carrier protein] → Myristoyl-ACP (n-C14:0ACP) + NADP+ | cytosol | 2.3.1.86 | WP_054737144.1 | -
Enoyl-[acyl-carrier-protein] reductase (NADPH) (n-C12:0) | H+ + NADPH + Trans-Dodec-2-enoyl-[acyl-carrier protein] → Dodecanoyl-ACP (n-C12:0ACP) + NADP+ | cytosol | 2.3.1.86 | WP_054737144.1 | -
Enoyl-[acyl-carrier-protein] reductase (NADPH) (n-C10:0) | H+ + NADPH + Trans-Dec-2-enoyl-[acyl-carrier protein] → Decanoyl-ACP (n-C10:0ACP) + NADP+ | cytosol | 2.3.1.86 | WP_054737144.1 | -
Trans-2-decenoyl-ACP isomerase | Trans-Dec-2-enoyl-[acyl-carrier protein] ⇌ Cis-dec-3-enoyl-[acyl-carrier protein] (n-C10:1) | cytosol | - | - | -
3-oxoacyl-[acyl-carrier-protein] synthase (n-C12:1) | Cis-dec-3-enoyl-[acyl-carrier protein] (n-C10:1) + H+ + Malonyl-[acyl-carrier protein] → 3-oxo-cis-dodec-5-enoyl-[acyl-carrier protein] + Acyl carrier protein + CO2 | cytosol | 2.3.1.41 | WP_054736551.1 or WP_054736560.1 | -
3-oxoacyl-[acyl-carrier-protein] reductase (n-C12:1) | 3-oxo-cis-dodec-5-enoyl-[acyl-carrier protein] + H+ + NADPH → (R)-3-hydroxy-cis-dodec-5-enoyl-[acyl-carrier protein] + NADP+ | cytosol | 1.1.1.100 | WP_054732255.1 or WP_054736459.1 | -
3-hydroxyacyl-[acyl-carrier-protein] dehydratase (n-C12:1) | (R)-3-hydroxy-cis-dodec-5-enoyl-[acyl-carrier protein] → H2O + Trans-3-cis-5-dodecenoyl-[acyl-carrier protein] | cytosol | 4.2.1.61 | WP_082405090.1 | -
Enoyl-[acyl-carrier-protein] reductase (NADH) (n-C12:1) | H+ + NADH + Trans-3-cis-5-dodecenoyl-[acyl-carrier protein] → Cis-dodec-5-enoyl-[acyl-carrier protein] (n-C12:1) + NAD+ | cytosol | 1.3.1.9 | WP_054736556.1 or WP_054737144.1 | -
3-oxoacyl-[acyl-carrier-protein] synthase (n-C14:1) | Cis-dodec-5-enoyl-[acyl-carrier protein] (n-C12:1) + H+ + Malonyl-[acyl-carrier protein] → 3-oxo-cis-myristol-7-eoyl-[acyl-carrier protein] + Acyl carrier protein + CO2 | cytosol | 2.3.1.41 | WP_054736551.1 or WP_054736560.1 | -
3-oxoacyl-[acyl-carrier-protein] reductase (n-C14:1) | 3-oxo-cis-myristol-7-eoyl-[acyl-carrier protein] + H+ + NADPH → (R)-3-hydroxy-cis-myristol-7-eoyl-[acyl-carrier protein] + NADP+ | cytosol | 1.1.1.100 | WP_054732255.1 or WP_054736459.1 | -
3-hydroxyacyl-[acyl-carrier-protein] dehydratase (n-C14:1) | (R)-3-hydroxy-cis-myristol-7-eoyl-[acyl-carrier protein] → H2O + Trans-3-cis-7-myristoleoyl-[acyl-carrier protein] | cytosol | 4.2.1.61 | WP_082405090.1 | -
Enoyl-[acyl-carrier-protein] reductase (NADH) (n-C14:1) | H+ + NADH + Trans-3-cis-7-myristoleoyl-[acyl-carrier protein] → NAD+ + Cis-tetradec-7-enoyl-[acyl-carrier protein] (n-C14:1) | cytosol | 1.3.1.9 | WP_054736556.1 or WP_054737144.1 | -
3-oxoacyl-[acyl-carrier-protein] synthase (n-C16:1) | H+ + Malonyl-[acyl-carrier protein] + Cis-tetradec-7-enoyl-[acyl-carrier protein] (n-C14:1) → 3-oxo-cis-palm-9-eoyl-[acyl-carrier protein] + Acyl carrier protein + CO2 | cytosol | 2.3.1.41 | WP_054736551.1 or WP_054736560.1 | -
3-oxoacyl-[acyl-carrier-protein] reductase (n-C16:1) | 3-oxo-cis-palm-9-eoyl-[acyl-carrier protein] + H+ + NADPH → (R)-3-hydroxy-cis-palm-9-eoyl-[acyl-carrier protein] + NADP+ | cytosol | 1.1.1.100 | WP_054732255.1 or WP_054736459.1 | -
3-hydroxyacyl-[acyl-carrier-protein] dehydratase (n-C16:1) | (R)-3-hydroxy-cis-palm-9-eoyl-[acyl-carrier protein] → H2O + Trans-3-cis-9-palmitoleoyl-[acyl-carrier protein] | cytosol | 4.2.1.61 | WP_082405090.1 | -
Enoyl-[acyl-carrier-protein] reductase (NADH) (n-C16:1) | H+ + NADH + Trans-3-cis-9-palmitoleoyl-[acyl-carrier protein] → Cis-hexadec-9-enoyl-[acyl-carrier protein] (n-C16:1) + NAD+ | cytosol | 1.3.1.9 | WP_054736556.1 or WP_054737144.1 | -
Enoyl-[acyl-carrier-protein] reductase (NADPH) (n-C16:1) | H+ + NADPH + Trans-3-cis-9-palmitoleoyl-[acyl-carrier protein] → Cis-hexadec-9-enoyl-[acyl-carrier protein] (n-C16:1) + NADP+ | cytosol | 1.3.1.10 | WP_054737144.1 | -
Enoyl-[acyl-carrier-protein] reductase (NADPH) (n-C14:1) | H+ + NADPH + Trans-3-cis-7-myristoleoyl-[acyl-carrier protein] → NADP+ + Cis-tetradec-7-enoyl-[acyl-carrier protein] (n-C14:1) | cytosol | 1.3.1.10 | WP_054737144.1 | -
Enoyl-[acyl-carrier-protein] reductase (NADPH) (n-C12:1) | H+ + NADPH + Trans-3-cis-5-dodecenoyl-[acyl-carrier protein] → Cis-dodec-5-enoyl-[acyl-carrier protein] (n-C12:1) + NADP+ | cytosol | 1.3.1.10 | WP_054737144.1 | -
Enoyl-[acyl-carrier-protein] reductase (NADPH) (n-C8:0) | H+ + NADPH + Trans-Oct-2-enoyl-[acyl-carrier protein] → NADP+ + Octanoyl-ACP (n-C8:0ACP) | cytosol | 2.3.1.86 | WP_054737144.1 | -
Enoyl-[acyl-carrier-protein] reductase (NADPH) (n-C6:0) | H+ + NADPH + Trans-Hex-2-enoyl-[acyl-carrier protein] → Hexanoyl-ACP (n-C6:0ACP) + NADP+ | cytosol | 2.3.1.86 | WP_054737144.1 | -
Enoyl-[acyl-carrier-protein] reductase (NADPH) (n-C4:0) | But-2-enoyl-[acyl-carrier protein] + H+ + NADPH → Butyryl-ACP (n-C4:0ACP) + NADP+ | cytosol | 2.3.1.86 | WP_054737144.1 | -
D-alanine-D-alanine ligase (reversible) | 2 D-Alanine + ATP ⇌ ADP + D-Alanyl-D-alanine + H+ + Phosphate | cytosol | 6.3.2.4 | WP_054736504.1 | -
UDP-N-acetylmuramoyl-L-alanyl-D-glutamyl-meso-2,6-diaminopimeloyl-D-alanyl-D-alanine synthetase | D-Alanyl-D-alanine + ATP + UDP-N-acetylmuramoyl-L-alanyl-D-gamma-glutamyl-meso-2,6-diaminopimelate → ADP + H+ + Phosphate + UDP-N-acetylmuramoyl-L-alanyl-D-glutamyl-meso-2,6-diaminopimeloyl-D-alanyl-D-alanine | cytosol | 6.3.2.10 | WP_054737083.1 | -
Phospho-N-acetylmuramoyl-pentapeptide-transferase (meso-2,6-diaminopimelate) | Undecaprenyl phosphate + UDP-N-acetylmuramoyl-L-alanyl-D-glutamyl-meso-2,6-diaminopimeloyl-D-alanyl-D-alanine → Undecaprenyl-diphospho-N-acetylmuramoyl-L-alanyl-D-glutamyl-meso-2,6-diaminopimeloyl-D-alanyl-D-alanine + UMP | cytosol | 2.7.8.13 | - | -
UDP-N-acetylglucosamine-N-acetylmuramyl-(pentapeptide)pyrophosphoryl-undecaprenol N-acetylglucosamine transferase | UDP-N-acetyl-D-glucosamine + Undecaprenyl-diphospho-N-acetylmuramoyl-L-alanyl-D-glutamyl-meso-2,6-diaminopimeloyl-D-alanyl-D-alanine → H+ + Undecaprenyl-diphospho-N-acetylmuramoyl-(N-acetylglucosamine)-L-ala-D-glu-meso-2,6-diaminopimeloyl-D-ala-D-ala + UDP | cytosol | 2.4.1.227 | WP_054736867.1 | -
Ethanolamine ammonia-lyase | Ethanolamine → Acetaldehyde + Ammonium | cytosol | 4.3.1.7 | - | -
Fatty-acid-CoA thioesterase (octanoate) | H2O + Octanoyl-CoA (n-C8:0CoA) → CoA + H+ + Octanoate (n-C8:0) | cytosol | - | - | -
Fatty-acid-CoA ligase (tetradecenoate transport via vectoral Co-A coupling) | ATP [cytosol] + CoA [cytosol] + H+ [periplasm] + Tetradecenoate (n-C14:1) [periplasm] → AMP [cytosol] + H+ [cytosol] + Diphosphate [cytosol] + Tetradecenoyl-CoA (n-C14:1CoA) [cytosol] | several | - | - | -
Fatty-acid-CoA ligase (hexadecenoate transport via vectoral Co-A coupling) | ATP [cytosol] + CoA [cytosol] + H+ [periplasm] + Hexadecenoate (n-C16:1) [periplasm] → AMP [cytosol] + H+ [cytosol] + Hexadecenoyl-CoA (n-C16:1CoA) [cytosol] + Diphosphate [cytosol] | several | - | - | -
Fatty-acid-CoA thioesterase (hexadecenoate) | H2O + Hexadecenoyl-CoA (n-C16:1CoA) → CoA + H+ + Hexadecenoate (n-C16:1) | cytosol | - | - | -
UTP-glucose-1-phosphate uridylyltransferase (irreversible) | D-Glucose 1-phosphate + H+ + UTP → Diphosphate + UDPglucose | cytosol | 2.7.7.9 | WP_054734701.1 or WP_054736312.1 | -
Glutamine-fructose-6-phosphate transaminase | D-Fructose 6-phosphate + L-Glutamine → D-Glucosamine 6-phosphate + L-Glutamate | cytosol | 2.6.1.16 | WP_054737202.1 | -
Glutamate racemase | D-Glutamate ⇌ L-Glutamate | cytosol | 5.1.1.3 | WP_054735900.1 or WP_054736244.1 | -
Murein D,D-carboxypeptidase (murein5px4p) (periplasm) | H2O + Two disacharide linked murein units, pentapeptide crosslinked tetrapeptide (A2pm->D-ala) (middle of chain) → D-Alanine + Two disacharide linked murein units, tetrapeptide corsslinked tetrapeptide (A2pm->D-ala) (middle of chain) | extracellular space | 3.4.16.4 | WP_054735029.1 | -
Murein D,D-carboxypeptidase (murein5px4px4p) (periplasm) | H2O + Three disacharide linked murein units (pentapeptide crosslinked tetrapeptide (A2pm->D-ala) tetrapeptide corsslinked tetrapeptide (A2pm->D-ala)) (middle of chain) → D-Alanine + Three disacharide linked murein units (tetrapeptide crosslinked tetrapeptide (A2pm->D-ala) & tetrapeptide corsslinked tetrapeptide (A2pm->D-ala)) (middle of chain) | extracellular space | 3.4.16.4 | WP_054735029.1 | -
Murein D,D-carboxypeptidase (murein5p5p) (periplasm) | H2O + Two linked disacharide pentapeptide murein units (uncrosslinked, middle of chain) → D-Alanine + Two linked disacharide pentapeptide and tetrapeptide murein units (uncrosslinked, middle of chain) | extracellular space | 3.4.16.4 | WP_054735029.1 | -
Murein D,D-carboxypeptidase (murein5p4p) (periplasm) | H2O + Two linked disacharide pentapeptide and tetrapeptide murein units (uncrosslinked, middle of chain) → D-Alanine + Two linked disacharide tetrapeptide murein units (uncrosslinked, middle of chain) | extracellular space | 3.4.16.4 | WP_054735029.1 | -
Murein D,D-carboxypeptidase (murein5p3p) (periplasm) | H2O + Two linked disacharide pentapeptide and tripeptide murein units (uncrosslinked, middle of chain) → D-Alanine + Two linked disacharide tetrapeptide and tripeptide murein units (uncrosslinked, middle of chain) | extracellular space | 3.4.16.4 | WP_054735029.1 | -
Myo-inositol 1-phosphatase | H2O + 1D-myo-Inositol 1-phosphate → Myo-Inositol + Phosphate | cytosol | 3.1.3.25 | WP_054736089.1 | -
UDP-N-acetylglucosamine diphosphorylase | N-Acetyl-D-glucosamine 1-phosphate + H+ + UTP → Diphosphate + UDP-N-acetyl-D-glucosamine | cytosol | 2.7.7.23 | - | -
UDP-N-acetylglucosamine 1-carboxyvinyltransferase | Phosphoenolpyruvate + UDP-N-acetyl-D-glucosamine → Phosphate + UDP-N-acetyl-3-O-(1-carboxyvinyl)-D-glucosamine | cytosol | 2.5.1.7 | WP_054737078.1 | -
UDP-N-acetylenolpyruvoylglucosamine reductase | H+ + NADPH + UDP-N-acetyl-3-O-(1-carboxyvinyl)-D-glucosamine → NADP+ + UDP-N-acetylmuramate | cytosol | 1.3.1.98 | - | -
UDP-N-acetylmuramoyl-L-alanine synthetase | L-Alanine + ATP + UDP-N-acetylmuramate → ADP + H+ + Phosphate + UDP-N-acetylmuramoyl-L-alanine | cytosol | 6.3.2.8 | WP_054736845.1 | -
UDP-N-acetylmuramoyl-L-alanyl-D-glutamate synthetase | ATP + D-Glutamate + UDP-N-acetylmuramoyl-L-alanine → ADP + H+ + Phosphate + UDP-N-acetylmuramoyl-L-alanyl-D-glutamate | cytosol | 6.3.2.9 | WP_054736868.1 | -
UDP-N-acetylmuramoyl-L-alanyl-D-glutamyl-meso-2,6-diaminopimelate synthetase | Meso-2,6-Diaminoheptanedioate + ATP + UDP-N-acetylmuramoyl-L-alanyl-D-glutamate → ADP + H+ + Phosphate + UDP-N-acetylmuramoyl-L-alanyl-D-gamma-glutamyl-meso-2,6-diaminopimelate | cytosol | 6.3.2.13 | WP_054734825.1 or WP_054737399.1 | -
Undecaprenyl phosphate transport (external to cytoplasm) | Undecaprenyl phosphate [extracellular space] → Undecaprenyl phosphate [cytosol] | several | - | - | -

Genes: WP_082405090.1, WP_054732255.1, WP_054736459.1, WP_054736551.1, WP_054736560.1, WP_054736504.1, WP_054736556.1, WP_054737144.1, WP_054734701.1, WP_054736312.1, WP_054737202.1, WP_054735900.1, WP_054736244.1, WP_054735029.1, WP_054736089.1, WP_054734825.1, WP_054737399.1, WP_054737078.1, WP_054736867.1, WP_054736868.1, WP_054736845.1, WP_054737083.1

Subsystem: Cell Envelope Biosynthesis